Tgfb1i1
Organism: Rattus norvegicus (translated from human by orthology)
Evidence: text mining, prediction, high-throughput screens or automatic expansion of pathway diagrams; not curated as such by hand
Identifier: A0A8I5ZVH3

Text-mined or predicted regulation:
- Src (Proto-oncogene tyrosine-protein kinase Src) acts on Tgfb1i1 [Sparser; PMID 32859368]
- Tgfb1i1 induces transcription of Tgfb1i1 [ExTRI; PMID 16849583, 21984848]
- A0A0G2JSI8 induces transcription of Tgfb1i1 [ExTRI; PMID 16849583]
- A6KIA1 induces transcription of Tgfb1i1 [ExTRI; PMID 7929412]
- Id1 (DNA-binding protein inhibitor ID-1) induces transcription of Tgfb1i1 [ExTRI; PMID 21996749]
- Ncoa2 induces transcription of Tgfb1i1 [ExTRI; PMID 16141357]
- Nr2c2 induces transcription of Tgfb1i1 [ExTRI; PMID 21515881]
- Transcription factors without a cited paper, each regulates transcription of Tgfb1i1: A0A8I5ZMQ8, Egr1, Fos, Hnf4a, Tfap2c [PAZAR, DoRothEA confidence D]